Root gravitropism

Organism: Vitis vinifera
Source: Plant Reactome R-VVN-9928372; GO: gravitropism (GO:0009630)

Inferred computationally, by protein orthology, from the curated rice pathway; names of forms and residue numbers follow that pathway's proteins.

Part of: Gravitropism under normal or artificial gravity environments
Sub-pathways:
- Starch biosynthesis
- Gravity sensing and statolith sedimentation
- Polar auxin transport
- Root angle formation: elongation and curvature response

Members (sub-pathways included) (57): Vitvi01g00394, Vitvi01g00442, Vitvi01g00455, Vitvi02g00048, Vitvi02g00250, Vitvi02g01365, Vitvi02g04050, Vitvi03g00137, Vitvi03g00304, Vitvi04g01151, Vitvi04g01162, Vitvi05g00442, Vitvi06g00787, Vitvi06g01349, Vitvi07g00167, Vitvi07g00496, Vitvi07g00544, Vitvi08g00977, Vitvi08g00978, Vitvi08g01143, Vitvi08g01497, Vitvi08g01924, Vitvi08g02055, Vitvi10g00017, Vitvi10g00037, Vitvi10g00094, Vitvi10g00739, Vitvi10g01476, Vitvi11g00037, Vitvi11g01186, Vitvi12g00670, Vitvi12g00770, Vitvi12g02059, Vitvi12g02071, Vitvi13g00177, Vitvi13g00613, Vitvi13g00692, Vitvi13g01402, Vitvi14g00183, Vitvi14g01899, Vitvi14g01968, Vitvi14g02607, Vitvi14g04138, Vitvi15g00885, Vitvi16g00280, Vitvi16g00891, Vitvi16g01371, Vitvi16g01405, Vitvi18g00111, Vitvi18g00454, Vitvi18g00976, Vitvi18g02758, Vitvi18g03385, Vitvi18g04639, Vitvi19g00457, Vitvi19g00538, Vitvi19g04438
Oryza sativa Japonica Group genes: CPK13, CPK5, RBOHE, RBOHF